Pathway: Citrate cycle (TCA cycle) - Luteibacter anthropi
KEGG pathway lanh00020
Organism: Luteibacter anthropi (Prokaryotes > Bacteria > other Gammaproteobacteria > Luteibacter)
Derived from the reference map by orthology, which does not show that the pathway is active here.
Class: Metabolism > Carbohydrate metabolism

[Citrate cycle (TCA cycle, Krebs cycle) (module M00009, complete in this genome)]
1. Acetyl-CoA + Oxaloacetate <=> Citrate. Citrate + CoA <=> Acetyl-CoA + H2O + Oxaloacetate (R00351, EC 2.3.3.1, 2.3.3.5). Catalysed by citrate synthase: KR767_09790; 2-methylcitrate synthase: prpC (KR767_11920).
2. Citrate <=> Isocitrate. Citrate <=> cis-Aconitate + H2O (R01325, EC 4.2.1.3). Catalysed by aconitate hydratase A / 2-methylisocitrate dehydratase: acnA (KR767_00745). Then: Isocitrate <=> cis-Aconitate + H2O (R01900, EC 4.2.1.3). Catalysed by aconitate hydratase A / 2-methylisocitrate dehydratase: acnA. Alternatively: Citrate <=> Isocitrate (R01324, EC 4.2.1.3). Catalysed by aconitate hydratase A / 2-methylisocitrate dehydratase: acnA.
3. Isocitrate => 2-Oxoglutarate. Isocitrate + NADP+ <=> Oxalosuccinate + NADPH + H+ (R01899, EC 1.1.1.42). Catalysed by isocitrate dehydrogenase: KR767_05100. Then: Oxalosuccinate <=> 2-Oxoglutarate + CO2 (R00268, EC 1.1.1.42). Catalysed by isocitrate dehydrogenase: KR767_05100. Alternatively: Isocitrate + NADP+ <=> 2-Oxoglutarate + CO2 + NADPH + H+ (R00267, EC 1.1.1.42). Catalysed by isocitrate dehydrogenase: KR767_05100. Alternatively: Isocitrate + NAD+ <=> 2-Oxoglutarate + CO2 + NADH + H+ (R00709, EC 1.1.1.41). Catalysed by isocitrate dehydrogenase (NAD+): KR767_13525.
4. 2-Oxoglutarate + Enzyme N6-(lipoyl)lysine => [Dihydrolipoyllysine-residue succinyltransferase] S-succinyldihydrolipoyllysine. 2-Oxoglutarate + Thiamin diphosphate <=> 3-Carboxy-1-hydroxypropyl-ThPP + CO2 (R00621, EC 1.2.4.2). Catalysed by 2-oxoglutarate dehydrogenase E1 component: KR767_20815. Then: 3-Carboxy-1-hydroxypropyl-ThPP + Enzyme N6-(lipoyl)lysine <=> [Dihydrolipoyllysine-residue succinyltransferase] S-succinyldihydrolipoyllysine + Thiamin diphosphate (R03316, EC 1.2.4.2). Catalysed by 2-oxoglutarate dehydrogenase E1 component: KR767_20815. Alternatively: 2-Oxoglutarate + Enzyme N6-(lipoyl)lysine <=> [Dihydrolipoyllysine-residue succinyltransferase] S-succinyldihydrolipoyllysine + CO2 (R01700, EC 1.2.4.2). Catalysed by 2-oxoglutarate dehydrogenase E1 component: KR767_20815.
5. [Dihydrolipoyllysine-residue succinyltransferase] S-succinyldihydrolipoyllysine <=> Succinyl-CoA + Enzyme N6-(dihydrolipoyl)lysine. Succinyl-CoA + Enzyme N6-(dihydrolipoyl)lysine <=> CoA + [Dihydrolipoyllysine-residue succinyltransferase] S-succinyldihydrolipoyllysine (R02570, EC 2.3.1.61). Catalysed by 2-oxoglutarate dehydrogenase E2 component (dihydrolipoamide succinyltransferase): odhB (KR767_20820).
6. Enzyme N6-(dihydrolipoyl)lysine <=> Enzyme N6-(lipoyl)lysine. Enzyme N6-(dihydrolipoyl)lysine + NAD+ <=> Enzyme N6-(lipoyl)lysine + NADH + H+ (R07618, EC 1.8.1.4). Catalysed by dihydrolipoyl dehydrogenase: lpdA (KR767_03815), lpdA (KR767_20825).
7. Succinyl-CoA <=> Succinate. ATP + Succinate + CoA <=> ADP + Orthophosphate + Succinyl-CoA (R00405, EC 6.2.1.5). Catalysed by succinyl-CoA synthetase alpha subunit: sucD (KR767_10795); succinyl-CoA synthetase beta subunit: sucC (KR767_10790). Alternatively: Succinyl-CoA + Acetate <=> Acetyl-CoA + Succinate (R10343, EC 2.8.3.18). Catalysed by succinyl-CoA:acetate CoA-transferase: KR767_01980.
8. Succinate <=> Fumarate. Quinone + Succinate <=> Hydroquinone + Fumarate (R02164, EC 1.3.5.1). Catalysed by succinate dehydrogenase flavoprotein subunit: sdhA (KR767_19335); succinate dehydrogenase iron-sulfur subunit: KR767_19330; succinate dehydrogenase cytochrome b subunit: sdhC (KR767_19345); succinate dehydrogenase membrane anchor subunit: sdhD (KR767_19340).
9. Fumarate <=> (S)-Malate. (S)-Malate <=> Fumarate + H2O (R01082, EC 4.2.1.2). Catalysed by fumarate hydratase, class I: KR767_15280; fumarate hydratase, class II: KR767_20390.
10. (S)-Malate <=> Oxaloacetate. (S)-Malate + NAD+ <=> Oxaloacetate + NADH + H+ (R00342, EC 1.1.1.37). Catalysed by malate dehydrogenase: KR767_14820.

[Pyruvate oxidation, pyruvate => acetyl-CoA (module M00307, complete in this genome)]
1. Pyruvate + Thiamin diphosphate => 2-(alpha-Hydroxyethyl)thiamine diphosphate. Pyruvate + Thiamin diphosphate <=> 2-(alpha-Hydroxyethyl)thiamine diphosphate + CO2 (R00014, EC 1.2.4.1). Catalysed by pyruvate dehydrogenase E1 component: aceE (KR767_09175), aceE (KR767_16740).
2. 2-(alpha-Hydroxyethyl)thiamine diphosphate + Enzyme N6-(lipoyl)lysine <=> [Dihydrolipoyllysine-residue acetyltransferase] S-acetyldihydrolipoyllysine + Thiamin diphosphate (R03270, EC 1.2.4.1). Catalysed by pyruvate dehydrogenase E1 component: aceE.
3. [Dihydrolipoyllysine-residue acetyltransferase] S-acetyldihydrolipoyllysine <=> Acetyl-CoA + Enzyme N6-(dihydrolipoyl)lysine. Acetyl-CoA + Enzyme N6-(dihydrolipoyl)lysine <=> CoA + [Dihydrolipoyllysine-residue acetyltransferase] S-acetyldihydrolipoyllysine (R02569, EC 2.3.1.12). Catalysed by pyruvate dehydrogenase E2 component (dihydrolipoyllysine-residue acetyltransferase): aceF (KR767_03820), KR767_16735.
Alternative to steps 1-3: Pyruvate => Acetyl-CoA. Pyruvate + CoA + NAD+ <=> Acetyl-CoA + CO2 + NADH + H+ (R00209, EC 1.2.1.104). Catalysed by pyruvate dehydrogenase E1 component: aceE; dihydrolipoyl dehydrogenase: lpdA; pyruvate dehydrogenase E2 component (dihydrolipoyllysine-residue acetyltransferase): aceF, KR767_16735.
4. Enzyme N6-(dihydrolipoyl)lysine <=> Enzyme N6-(lipoyl)lysine. Reaction R07618 (lpdA), as in step 6 of module M00009.

[Further reactions]
Oxaloacetate => Phosphoenolpyruvate. GTP + Oxaloacetate <=> GDP + Phosphoenolpyruvate + CO2 (R00431, EC 4.1.1.32). Catalysed by phosphoenolpyruvate carboxykinase (GTP): KR767_02735.
Oxaloacetate => Phosphoenolpyruvate. ITP + Oxaloacetate <=> IDP + Phosphoenolpyruvate + CO2 (R00726, EC 4.1.1.32). Catalysed by phosphoenolpyruvate carboxykinase (GTP): KR767_02735.

[Modules complete in this genome]
Citrate cycle, first carbon oxidation, oxaloacetate => 2-oxoglutarate (M00010)
Citrate cycle, second carbon oxidation, 2-oxoglutarate => oxaloacetate (M00011)
Gluconeogenesis, oxaloacetate => fructose-6P (M00003)
Citrate cycle (TCA cycle, Krebs cycle) (M00009)
Pyruvate oxidation, pyruvate => acetyl-CoA (M00307)
Methylcitrate cycle (M00982)
